Organism: Sphaerotilus natans subsp. natans DSM 6575. Proteins placed by automatic annotation (unreviewed entries).

Member: pyrroloquinoline-quinone synthase (EC 1.3.3.11). Genes: pqqC (X805_00370, A0A059KSD1)
  6-(2-amino-2-carboxyethyl)-7,8-dioxo-1,2,3,4,7,8-hexahydroquinoline-2,4-dicarboxylate + 3 O2 = pyrroloquinoline quinone + 2 H2O2 + 2 H2O + H(+) [RHEA:10692]
Member: PqqA peptide cyclase (EC 1.21.98.4). Genes: pqqE (X805_00350, A0A059KSP3)
  [PQQ precursor protein] + S-adenosyl-L-methionine = E-Y cross-linked-[PQQ precursor protein] + 5'-deoxyadenosine + L-methionine + H(+) [RHEA:56836]
Other members. Genes: X805_00360 (A0A059KSH5), pqqA (X805_00390, A0A059KT37), pqqB (X805_00380, A0A059KTE8)

Pathway: pyrroloquinoline quinone biosynthesis (cofactor biosynthesis) in Sphaerotilus natans subsp. natans DSM 6575.
